Organism: Allokutzneria albata. Proteins placed by automatic annotation (unreviewed entries).

Sub-pathway: iminoaspartate from L-aspartate (oxidase route)
Step 1 of 1: L-aspartate oxidase (EC 1.4.3.16). Genes: SAMN04489726_3904 (A0A1G9X0G1)
  L-aspartate + O2 = iminosuccinate + H2O2 [RHEA:25876]

Sub-pathway: nicotinate D-ribonucleotide from nicotinate
Step 1 of 1: nicotinate phosphoribosyltransferase (EC 6.3.4.21). Genes: SAMN04489726_1220 (A0A1G9SJ90), SAMN04489726_4444 (A0A1G9XW25)
  5-phospho-alpha-D-ribose 1-diphosphate + nicotinate + ATP + H2O = nicotinate beta-D-ribonucleotide + ADP + phosphate + diphosphate [RHEA:36163]

Sub-pathway: quinolinate from L-kynurenine
Step 2 of 3: kynureninase (EC 3.7.1.3). Genes: kynU (SAMN04489726_3596, A0A1G9WG34)
  3-hydroxy-L-kynurenine + H2O = 3-hydroxyanthranilate + L-alanine + H(+) [RHEA:25143]
  L-kynurenine + H2O = anthranilate + L-alanine + H(+) [RHEA:16813]

Sub-pathway: quinolinate from iminoaspartate
Step 1 of 1: quinolinate synthase (EC 2.5.1.72). Genes: nadA (SAMN04489726_3905, A0A1G9WZS0)
  iminosuccinate + dihydroxyacetone phosphate = quinolinate + phosphate + 2 H2O + H(+) [RHEA:25888]

Sub-pathway: nicotinate D-ribonucleotide from quinolinate
Step 1 of 1: nicotinate-nucleotide diphosphorylase (carboxylating) (EC 2.4.2.19). Genes: SAMN04489726_3903 (A0A1G9WZ99)
  nicotinate beta-D-ribonucleotide + CO2 + diphosphate = quinolinate + 5-phospho-alpha-D-ribose 1-diphosphate + 2 H(+) [RHEA:12733]

Sub-pathway: deamido-NAD(+) from nicotinate D-ribonucleotide
Step 1 of 1: nicotinate-nucleotide adenylyltransferase (EC 2.7.7.18). Genes: nadD (SAMN04489726_7029, A0A1H0C530)
  nicotinate beta-D-ribonucleotide + ATP + H(+) = deamido-NAD(+) + diphosphate [RHEA:22860]

Sub-pathway: NAD(+) from deamido-NAD(+) (L-Gln route)
Step 1 of 1: NAD(+) synthase (glutamine-hydrolyzing) (EC 6.3.5.1). Genes: nadE (SAMN04489726_7269, A0A1H0CJX1)
  deamido-NAD(+) + L-glutamine + ATP + H2O = L-glutamate + AMP + diphosphate + NAD(+) + H(+) [RHEA:24384]

Sub-pathway: NAD(+) from deamido-NAD(+) (ammonia route)
Step 1 of 1: NAD(+) synthase (EC 6.3.1.5). Genes: nadE (SAMN04489726_0528, A0A1G9RKV8)
  deamido-NAD(+) + NH4(+) + ATP = AMP + diphosphate + NAD(+) + H(+) [RHEA:21188]

Pathway: NAD(+) biosynthesis (cofactor biosynthesis) in Allokutzneria albata.
